Pyridoxal 5'-phosphate biosynthesis in Winkia neuii

Class: Cofactor biosynthesis. Proteins placed by automatic annotation (unreviewed entries).

Member: pyridoxal 5'-phosphate synthase (glutamine hydrolyzing) (EC 4.3.3.6). Genes: pdxS (CYJ19_07115, A0A2I1ILH5)
  aldehydo-D-ribose 5-phosphate + D-glyceraldehyde 3-phosphate + L-glutamine = pyridoxal 5'-phosphate + L-glutamate + phosphate + 3 H2O + H(+) [RHEA:31507]
